MapMan bin: Cytoskeleton organisation > actin and tubulin folding > CCT chaperonin folding complex > subunit zeta (CCT6)
Species: Triticum turgidum
Database: MapMan bin assignment (PLAZA 5.0)
Identifier: 20.3.1.6
Parent bin: Cytoskeleton organisation > actin and tubulin folding > CCT chaperonin folding complex

Genes assigned to this bin (2):
- TRITD6Bv1G221970
- TRITD6Av1G221020
